Organism: Pedococcus dokdonensis. Proteins placed by automatic annotation (unreviewed entries).

Sub-pathway: L-valine from pyruvate
Step 1 of 4: acetolactate synthase (EC 2.2.1.6). Genes: SAMN04489867_0317 (A0A1H0LJS2), SAMN04489867_0318 (A0A1H0LJW8)
  2 pyruvate + H(+) = (2S)-2-acetolactate + CO2 [RHEA:25249]
Step 2 of 4: ketol-acid reductoisomerase (NADP(+)) (EC 1.1.1.86); ketol-acid reductoisomerase [NAD(P)(+)] (EC 1.1.1.383). Genes: ilvC (SAMN04489867_0319, A0A1H0LK97)
  (2R)-2,3-dihydroxy-3-methylbutanoate + NADP(+) = (2S)-2-acetolactate + NADPH + H(+) [RHEA:22068]
  (2R,3R)-2,3-dihydroxy-3-methylpentanoate + NADP(+) = (S)-2-ethyl-2-hydroxy-3-oxobutanoate + NADPH + H(+) [RHEA:13493]
Step 4 of 4: branched-chain-amino-acid transaminase (EC 2.6.1.42). Genes: SAMN04489867_0324 (A0A1H0LL40)
  L-valine + 2-oxoglutarate = 3-methyl-2-oxobutanoate + L-glutamate [RHEA:24813]
  L-leucine + 2-oxoglutarate = 4-methyl-2-oxopentanoate + L-glutamate [RHEA:18321]
  L-isoleucine + 2-oxoglutarate = (S)-3-methyl-2-oxopentanoate + L-glutamate [RHEA:24801]

Pathway: L-valine biosynthesis (amino-acid biosynthesis) in Pedococcus dokdonensis.
